# Nucleotide excision repair - Hydrogenobacter thermophilus
KEGG pathway hte03420
Organism: Hydrogenobacter thermophilus (Prokaryotes > Bacteria > Aquificota > Hydrogenobacter)
Genes are placed on KEGG's reference pathway by orthology. The organism may not use every step.
Class: Genetic Information Processing > Replication and repair

[Genes]
* Hydth_1448: excinuclease ABC, A subunit [K03701]
* Hydth_0742: excinuclease ABC, B subunit [K03702]
* Hydth_1197: excinuclease ABC, C subunit [K03703]
* Hydth_0491: UvrD/REP helicase [K03657; EC 5.6.2.4]
* Hydth_0527: UvrD/REP helicase [K03657; EC 5.6.2.4]
